EMBL GEMs Nocardia miyunensis NBRC 108239, a genome-scale metabolic model of Nocardia miyunensis NBRC 108239: subsystems with one or two reactions
The model file names no subsystems; reactions are grouped by the subsystem or pathway that their identifiers have in BiGG, VMH, KEGG or MetaCyc, so a group may be only a fragment of its pathway.

Glycolysis
1. Dehydrogluconokinase (2DHGLCK), EC 2.7.1.13
   ATP + 2 H+ + 2-Dehydro-D-gluconate → ADP + 6-Phospho-2-dehydro-D-gluconate  (cytosol)
   Genes: WP_084531000.1
2. Phosphogluconate 2 dehydrogenase (PGLCNDH), EC 1.1.1.43
   NADPH + 6-Phospho-2-dehydro-D-gluconate ⇌ 6-Phospho-D-gluconate + 2 H+ + NADP+  (cytosol)

Aromatic Acid Breakdown
1. HPA permease (3HOXPACt2pp)
   H+ [periplasm] + 3 Hydroxyphenylacetic acid [periplasm] → H+ [cytosol] + 3 Hydroxyphenylacetic acid [cytosol]
   Genes: WP_067676697.1 or WP_067682834.1
2. HPA monooxygenase (3HPAOX), EC 1.14.14.9
   H+ + NADH + O2 + 3 Hydroxyphenylacetic acid → H2O + NAD+ + 3-4-Dihydroxyphenylacetate  (cytosol)

Benzoate degradation
1. 3-oxoadipyl-CoA thiolase (3OXCOAT), EC 2.3.1.174
   CoA + 3-Oxoadipyl-CoA → Acetyl-CoA + Succinyl-CoA  (cytosol)
   Genes: WP_067672703.1 or WP_067682104.1

Urea cycle and metabolism of amino groups
1. 4-Aminobutyraldehyde:NAD+ oxidoreductase (4ABUTD), EC 1.2.1.3
   4-Aminobutanal + H2O + NADP+ → 4-Aminobutanoate + 2 H+ + NADPH  (cytosol)
   Genes: WP_067669257.1

Aminosugars metabolism
1. Phosphoacetylglucosamine mutase (ACGAMPM), EC 5.4.2.3
   N-Acetyl-D-glucosamine 6-phosphate ⇌ N-Acetyl-D-glucosamine 1-phosphate  (cytosol)
   Genes: WP_067677417.1

Purine synthesis
1. Adenosine kinase (ADNK3)
   Adenosine + GTP → AMP + GDP + H+  (cytosol)
   Genes: WP_067675295.1
2. Adenosine kinase (ADNK4)
   Adenosine + DGTP → AMP + DGDP + H+  (cytosol)
   Genes: WP_067675295.1

Transport of unknown mechanism
1. Acetamide transport, extracellular (ADtr)
   Acetamide [extracellular space] ⇌ Acetamide [cytosol]

Thiamine metabolism
1. 4 amino 5 hydroxymethyl 2 methylpyrimidine synthetase (AHMMPS)
   5-amino-1-(5-phospho-D-ribosyl)imidazole + 2 H+ → 4-Amino-5-hydroxymethyl-2-methylpyrimidine + Glycolaldehyde + Phosphate  (cytosol)
   Genes: WP_067681678.1

IMP Biosynthesis
1. Phosphoribosylaminoimidazole carboxylase (AIRCr), EC 4.1.1.21
   5-amino-1-(5-phospho-D-ribosyl)imidazole + CO2 ⇌ 5-amino-1-(5-phospho-D-ribosyl)imidazole-4-carboxylate + H+  (cytosol)
   Genes: (WP_067675930.1 and WP_067683356.1) or (WP_067683356.1 and WP_067683374.1)

Purine metabolism
1. Allantoin transport in via proton symport (ALLTNt2r)
   Allantoin [extracellular space] + H+ [extracellular space] ⇌ Allantoin [cytosol] + H+ [cytosol]
   Genes: WP_067678373.1
2. Nucleoside diphosphate kinase  ATPIDP (NDPK9), EC 2.7.4.6
   ATP + IDP → ADP + ITP  (cytosol)
   Genes: WP_067683967.1

Other Amino Acid Metabolism
1. Amidase (AMID4), EC 3.5.1.4
   H2O + Acetamide → Acetate + Ammonium  (cytosol)
   Genes: WP_067679638.1 or WP_084530914.1
2. Choline dehydrogenase (CHOLD), EC 1.1.1.1
   Choline + NAD+ → Betaine aldehyde + H+ + NADH  (cytosol)
   Genes: WP_067664264.1 or WP_067673081.1 or WP_067678732.1

Ubiquinone Biosynthesis
1. S-adenosylmethione:2-demthylmenaquinone methyltransferase (menaquinone 8) (AMMQT8)
   2-Demethylmenaquinone 8 + S-Adenosyl-L-methionine + H+ → S-Adenosyl-L-homocysteine + Menaquinol 8  (cytosol)
   Genes: WP_067674613.1

Starch metabolism
1. Amylose hydrolysis by alpha-1,4-amylase (AMYLe)
   199 H2O + Amylose (n=300 repeat units, alpha-1,4-glc) → 100 D-Glucose + 100 Maltose  (extracellular space)
   Genes: WP_067670783.1

ATP-driven transport
1. L-arginine transport via ABC system (ARGabc), EC 3.6.3.21
   ATP [cytosol] + H2O [cytosol] + L-Arginine [extracellular space] → ADP [cytosol] + L-Arginine [cytosol] + H+ [cytosol] + Phosphate [cytosol]
   Genes: WP_067668902.1 and WP_067669665.1 and WP_067669735.1

Alternate Carbon and Nitrogen source, Amines and Polyamines Metabolism
1. Betaine-aldehyde dehydrogenase (BETALDHy), EC 1.2.1.8
   Betaine aldehyde + H2O + NADP+ → Glycine betaine + 2 H+ + NADPH  (cytosol)
   Genes: WP_067668479.1 or WP_067668510.1 or WP_067672405.1
2. CHOLINE-SULFATASE-RXN (CHOLSH), EC 3.1.6.6
   H2O + Choline sulfate → Choline + H+ + Sulfate  (cytosol)
   Genes: WP_067674953.1

Starch and sucrose metabolism
1. Beta-glucosidase (BGLA), EC 3.2.1.74
   H2O + Cellobiose → 2 D-Glucose  (cytosol)
   Genes: WP_067673157.1
2. Alpha glucosidase (MALT), EC 3.2.1.20
   H2O + Maltose → 2 D-Glucose  (cytosol)
   Genes: WP_084532160.1

Transport, ABC system
1. Choline sulfate ABC transporter (CHOLSabc)
   ATP [cytosol] + H2O [cytosol] + Choline sulfate [periplasm] → ADP [cytosol] + H+ [cytosol] + Phosphate [cytosol] + Choline sulfate [cytosol]
   Genes: WP_067667921.1 and WP_067678273.1 and WP_067678279.1

Methanogenesis
1. CODH2r
   H2O + 2 Ferredoxin (oxidized) 2[4Fe-4S] + Carbon monoxide → CO2 + 2 H+ + 2 Ferredoxin (reduced) 2[4Fe-4S]  (cytosol)
   Genes: WP_067670980.1 and WP_067670983.1 and WP_067670986.1

Secondary transporters
1. 2-dehydro-3-deoxy-D-gluconate transport via proton symport, reversible (DDGLCNt2r)
   2-Dehydro-3-deoxy-D-gluconate [extracellular space] + H+ [extracellular space] ⇌ 2-Dehydro-3-deoxy-D-gluconate [cytosol] + H+ [cytosol]
2. D sorbitol transport in via proton symport (SBTt2)
   H+ [extracellular space] + D-Sorbitol [extracellular space] → H+ [cytosol] + D-Sorbitol [cytosol]

Folate biosynthesis
1. Dihydroneopterin aldolase (DHNPA_1)
   Dihydroneopterin → Glycolaldehyde + 2 Amino 4 hydroxy 6 hydroxymethyl 7 8 dihydropteridine  (cytosol)

UTP/CTP de novo Synthesis
1. DHORD3, EC 1.3.3.1
   (S)-Dihydroorotate + Menaquinone 6 ⇌ Orotate + Menaquinol 6  (cytosol)
   Genes: WP_067669307.1

Phenylacetyl-CoA pathway
1. 1,2-Dihydroxy-1,2-dihydrophenylacetyl-CoA Hydratase/Isomerase/Ketothiolase complex (DHPACCOAHIT)
   CoA + 2 H2O + 1,2-Dihydroxy-1,2-dihydrophenylacetyl-CoA → (3S)-3-Hydroxyadipyl-CoA + Acetyl-CoA + H+ + H2  (cytosol)
   Genes: (WP_067666740.1 and WP_067671433.1 and WP_067682104.1) or (WP_067666740.1 and WP_067682104.1 and WP_067682123.1)

Riboflavin metabolism
1. GTP cyclohydrolase II (GTPCII)
   GTP + 3 H2O → Formate + 2 H+ + Diphosphate + 2 5 Diamino 6 hydroxy 4 5 phosphoribosylamino pyrimidine  (cytosol)
   Genes: WP_067668542.1 or WP_067677224.1 or WP_067677949.1 or WP_067682878.1
2. Diaminohydroxyphosphoribosylaminopyrimidine deaminase (DHPPDA)
   H+ + H2O + 2 5 Diamino 6 hydroxy 4 5 phosphoribosylamino pyrimidine → 5-Amino-6-(5'-phosphoribosylamino)uracil + Ammonium  (cytosol)

Methane metabolism
1. Formate dehydrogenase (FDH), EC 1.2.1.2
   Formate + NAD+ → CO2 + NADH  (cytosol)
   Genes: WP_067683046.1 and WP_067683071.1

Wood Ljungadhl Pathway
1. Formate Dehydrogenase(Ferredoxin dependent) (FDH7)
   CO2 + H+ + Ferredoxin (reduced form 4:2) → Formate + Ferredoxin (oxidized form 4:2)  (cytosol)
   Genes: WP_067663823.1 or WP_067673709.1

Photosynthesis
1. Ferredoxin---NADP+ reductase (FNOR), EC 1.18.1.2
   H+ + NADP+ + 2 Reduced ferredoxin ⇌ NADPH + 2 Oxidized ferredoxin  (cytosol)

Respiratory chain
1. FRDO, EC 1.18.1.2
   NADP+ + Reduced ferredoxin ⇌ H+ + NADPH + Oxidized ferredoxin  (cytosol)
   Genes: WP_067666648.1 and WP_067666681.1

One carbon pool by folate
1. Glycine cleavage complex (GCCb), EC 2.1.2.10
   5,6,7,8-Tetrahydrofolate + S Aminomethyldihydrolipoylprotein → 5,10-Methylenetetrahydrofolate + Ammonium + Dihydrolipolprotein  (cytosol)
   Genes: WP_067675262.1

Glucan Metabolism
1. Glucan hydrolysis by beta-1,4- and beta-1,3 glucosidase (GLS)
   3 H2O + Beta-1,3/1,4-glucan (Barley, n=4, Glc beta1->3,4 Glc) → 4 D-Glucose  (cytosol)
   Genes: WP_067673157.1
2. Glucan hydrolysis by beta-1,4- and beta-1,3 glucosidase (GLS2)
   5 H2O + Beta-1,3/1,4-glucan (Barley, n=6, Glc beta1->3,4 Glc) → 6 D-Glucose  (cytosol)
   Genes: WP_067673157.1

Glyoxylate and dicarboxylate metabolism
1. Glycolate oxidase (GLYCTO1), EC 1.1.3.15
   Glycolate + O2 → Glyoxylate + Hydrogen peroxide  (cytosol)
   Genes: WP_067674511.1 or WP_067683348.1 or WP_084532134.1
2. Glyoxylate oxidase (GLXO1)
   Glyoxylate + H2O + NAD+ → 2 H+ + NADH + Oxalate  (cytosol)
   Genes: WP_067669257.1 or WP_067676292.1

Glycogen Metabolism
1. Glycogen hydrolysis by samylases (GLYCOe)
   1124 H2O + Glycogen (n=1500 repeat units) (glc alpha 1,4/6 glc) → 750 D-Glucose + 375 Maltose  (extracellular space)
   Genes: WP_067670783.1

Calvin cycle/Pentose phosphate pathway
1. Glyoxalase I; Ni-dependent (GLYOX_1), EC 4.4.1.5
   (R)-S-Lactoylglutathione ⇌ Reduced glutathione + Methylglyoxal  (cytosol)
   Genes: WP_067676752.1

Glutathione metabolism
1. Glutathione peridoxase (GTHPi), EC 1.11.1.9
   2 Reduced glutathione + Hydrogen peroxide → Oxidized glutathione + 2 H2O  (cytosol)
   Genes: WP_067664268.1 or WP_067669948.1

Terpenoid backbone biosynthesis
1. Hydroxymethylglutaryl-CoA lyase (HMGL), EC 4.1.3.4
   Hydroxymethylglutaryl CoA → Acetoacetate + Acetyl-CoA  (cytosol)
   Genes: WP_067674331.1 or WP_067678764.1

Glycine, serine, alanine, and threonine metabolism
1. HSDx, EC 1.1.1.3
   L-Homoserine + NAD+ ⇌ L-Aspartate 4-semialdehyde + H+ + NADH  (cytosol)
   Genes: WP_084531949.1
2. L-allo-Threonine Aldolase (THRA2i), EC 4.1.2.5
   L-Allo-threonine → Acetaldehyde + Glycine  (cytosol)

Citrate cycle (TCA cycle)
1. Isocitrate dehydrogenase (NAD) (ICDHx), EC 1.1.1.41
   Isocitrate + NAD+ ⇌ 2-Oxoglutarate + CO2 + NADH  (cytosol)
   Genes: WP_067668897.1

Fatty acid elongation
1. B-ketoacyl synthetase (palmitate, n-C16:0) (KAS8), EC 2.3.1.85
   Acetyl-CoA + 20 H+ + 7 Malonyl-CoA + 14 NADPH → 7 CO2 + 8 CoA + 6 H2O + Hexadecanoate (n-C16:0) + 14 NADP+  (cytosol)
   Genes: WP_067668932.1 and WP_067674097.1

Channel-type facilitator
1. Potassium transport out via proton antiport (Kt3r)
   Potassium [cytosol] + H+ [extracellular space] → H+ [cytosol] + Potassium [extracellular space]
   Genes: WP_067681713.1 or WP_067681715.1 or WP_067681720.1 or WP_084532076.1
2. Nitrite transport, extracellular (NARK)
   Nitrite [cytosol] → Nitrite [extracellular space]
   Genes: WP_067672049.1

Laminarine Metabolism
1. Laminaribiase (LMN2)
   H2O + Laminaribiose → 2 D-Glucose  (cytosol)
   Genes: WP_067673157.1

Amino acids and related molecules
1. L methionine R oxide reductase  trdrd (METSR_R1)
   Reduced thioredoxin + L methionine R oxide → H2O + L-Methionine + Oxidized thioredoxin  (cytosol)
   Genes: WP_067678254.1
2. L methionine R oxide  H2O2 (METSR_R2)
   Hydrogen peroxide + L-Methionine → H2O + L methionine R oxide  (cytosol)
   Genes: WP_067678254.1

Inositol phosphate metabolism
1. Myo Inositol 1 phosphate synthase (MI1PS), EC 5.5.1.4
   D-Glucose 6-phosphate → 1D-myo-Inositol 1-phosphate  (cytosol)
   Genes: WP_067671190.1 or WP_067676437.1

1 2 Propanediol Catabolism
1. Methylmalonate-semialdehyde dehydrogenase (propanol) (MMSAD2), EC 1.2.1.87
   CoA + NAD+ + Propanal ⇌ H+ + NADH + Propanoyl-CoA  (cytosol)
   Genes: WP_067661995.1

Inositol Metabolism
1. Methylmalonate-semialdehyde dehydrogenase (malonic semialdehyde) (MMSAD3), EC 1.2.1.27
   CoA + Malonate semialdehyde + NAD+ → Acetyl-CoA + CO2 + NADH  (cytosol)
   Genes: WP_067661995.1 or WP_067676304.1

Sugar Metabolism
1. MOTS
   Maltoheptaose → Maltooligosyltrehalose  (cytosol)
   Genes: WP_067669041.1
2. MOTH
   H2O + Maltooligosyltrehalose → Maltopentaose + Trehalose  (cytosol)
   Genes: WP_067668792.1

NAD Metabolism
1. Nicotinate-mononucleotide adenylyltransferase (NADS2), EC 6.3.5.1
   ATP + Deamino-NAD+ + L-Glutamine + H2O → AMP + L-Glutamate + H+ + NAD+ + Diphosphate  (cytosol)
   Genes: WP_084531870.1
2. Nicotinamide ribonucleotide phosphohydrolase (NMNHYD), EC 3.1.3.5
   H2O + NMN → Phosphate + N Ribosylnicotinamide C11H15N2O5  (cytosol)

Nicotinate and nicotinamide metabolism
1. NAPRTase (NAPRT), EC 2.4.2.11
   H+ + Nicotinate + 5-Phospho-alpha-D-ribose 1-diphosphate → Nicotinate D-ribonucleotide + Diphosphate  (cytosol)
   Genes: WP_067670767.1

Other
1. Ammomnium proton dissociation (NH3c)
   H+ + Ammonia ⇌ Ammonium  (cytosol)
   Genes: none (spontaneous)

Biomass and maintenance functions
1. Nucleoside-triphosphatase (ATP) (NTP1), EC 3.6.4.9
   ATP + H2O → ADP + H+ + Phosphate  (cytosol)
   Genes: WP_067671299.1 or WP_067675977.1 or WP_084532079.1
2. ATP maintenance requirement (ATPM), EC 3.6.1.15, 3.6.1.3, 3.6.1.5
   ATP + H2O → ADP + H+ + Phosphate  (cytosol)
   Genes: none (spontaneous)

Nitrite metabolism
1. NTRARz
   Nitrate + Reduced thioredoxin → H2O + Nitrite + Oxidized thioredoxin  (cytosol)
   Genes: WP_067664873.1

Photorespiration/Glyoxylate Degredation
1. Oxalate decarboxylase (OXADC), EC 4.1.1.2
   H+ + Oxalate → CO2 + Formate  (cytosol)
   Genes: WP_067671064.1

Gluconeogenesis
1. Pyruvate dehydrogenase (lipoamide) (PDHa), EC 1.2.4.1
   H+ + Pyruvate + Lipoamide → CO2 + S-Acetyldihydrolipoamide  (cytosol)
   Genes: WP_067662705.1 or WP_067668121.1 or (WP_067666775.1 and WP_084531953.1)
2. Pyruvate dehydrogenase (dihydrolipoamide) reversible (PDHbr), EC 2.3.1.12
   CoA + S-Acetyldihydrolipoamide ⇌ Acetyl-CoA + Dihydrolipoamide  (cytosol)
   Genes: WP_067666897.1

Respiration
1. Polyphosphate kinase (PPK2r)
   ATP + Diphosphate → ADP + Inorganic triphosphate  (cytosol)
   Genes: WP_067668043.1 or WP_084531081.1
2. Polyphosphate kinase (PPKr)
   ATP + Phosphate → ADP + Diphosphate  (cytosol)
   Genes: WP_067668043.1

CoA Biosynthesis
1. 4'-Phosphopantothenate:L-cysteine ligase (PPNCL3), EC 6.3.2.5
   D-4'-Phosphopantothenate + ATP + L-Cysteine → N-((R)-4-Phosphopantothenoyl)-L-cysteine + AMP + H+ + Diphosphate  (cytosol)
   Genes: WP_067677990.1

Vitamin B6 metabolism
1. Pyridoxine oxidase (PYDXNO), EC 1.4.3.5
   O2 + Pyridoxine → Hydrogen peroxide + Pyridoxal  (cytosol)
   Genes: WP_084531198.1 or WP_084532192.1

Pyridoxine Metabolism
1. Pyridoxal oxidase (PYDXO), EC 1.4.3.5
   2 Hydrogen peroxide + Pyridoxamine → 2 H2O + Ammonium + 0.5 O2 + Pyridoxal  (cytosol)
   Genes: WP_084531198.1 or WP_084532192.1

Pentose and glucuronate interconversions
1. Ribitol transport in via proton symporter (Rbtt2)
   H+ [extracellular space] + Ribitol [extracellular space] → H+ [cytosol] + Ribitol [cytosol]
   Genes: WP_084531765.1
2. Ribitol dehydrogenase (RBTDG), EC 1.1.1.56
   NAD+ + Ribitol ⇌ H+ + NADH + D-Ribulose  (cytosol)
   Genes: WP_067664466.1 or WP_067675529.1 or WP_067679187.1

Nucleotides
1. Sulfate adenylyltransferase (SADT), EC 2.7.7.4
   ATP + H+ + Sulfate → Adenosine 5'-phosphosulfate + Diphosphate  (cytosol)
   Genes: WP_067675222.1 and WP_067675225.1

Cofactor Metabolism
1. SHCHCS
   Isochorismate + Succinic semialdehyde → 2-Succinyl-6-hydroxy-2,4-cyclohexadiene-1-carboxylate + Pyruvate  (cytosol)
   Genes: WP_067674633.1
2. SHCHF2
   Fe2+ + Sirohydrochlorin 2 → 2 H+ + Siroheme  (cytosol)
   Genes: WP_067676289.1

Alanine, aspartate and glutamate metabolism
1. Serine-pyruvate aminotransferase (SPTc), EC 2.6.1.51
   Pyruvate + L-Serine ⇌ L-Alanine + Hydroxypyruvate  (cytosol)
   Genes: WP_040829642.1

Oxidoreduction of electron transfer metabolites
1. Succinyl-coA reductase (NADPH) (SSCOARy), EC 1.2.1.76
   H+ + NADPH + Succinyl-CoA ⇌ CoA + NADP+ + Succinic semialdehyde  (cytosol)
   Genes: WP_067672201.1

Cofactor and Prosthetic Group Metabolism
1. Hydrogen peroxide reductase (thioredoxin) (THIORDXi), EC 1.11.1.16
   Hydrogen peroxide + Reduced thioredoxin → 2 H2O + Oxidized thioredoxin  (cytosol)
   Genes: WP_067669948.1 or (WP_067663364.1 and WP_067682305.1) or (WP_067668895.1 and WP_067682305.1)

Tryptophan metabolism
1. Tryptophan transaminase (TRPTA), EC 2.6.1.27
   2-Oxoglutarate + L-Tryptophan ⇌ L-Glutamate + Indolepyruvate  (cytosol)
   Genes: WP_067669717.1 or WP_067672182.1 or WP_067673993.1 or WP_067682176.1

UREA CYCLE
1. Urease (UREA), EC 3.5.1.5
   2 H+ + H2O + Urea → CO2 + 2 Ammonium  (cytosol)
   Genes: WP_067666259.1 and WP_067666261.1 and WP_067666399.1